Cytoskeleton organisation > microfilament network > actin polymerisation
Solanum tuberosum, MapMan bin assignment (PLAZA 5.0)

Identifier: 20.2.2
Parent bin: Cytoskeleton organisation > microfilament network
Child terms with annotated genes: Cytoskeleton organisation > microfilament network > actin polymerisation > Arp2/3 actin polymerization initiation complex (8); Cytoskeleton organisation > microfilament network > actin polymerisation > SCAR/WAVE ARP2/3-activating complex (5); Cytoskeleton organisation > microfilament network > actin polymerisation > profilin actin nucleation protein (6); Cytoskeleton organisation > microfilament network > actin polymerisation > fimbrin actin-crosslinking factor (5); Cytoskeleton organisation > microfilament network > actin polymerisation > villin actin-crosslinking factor (4); Cytoskeleton organisation > microfilament network > actin polymerisation > formin actin filament elongation factor activities (21); Cytoskeleton organisation > microfilament network > actin polymerisation > actin capping protein heterodimer (2); Cytoskeleton organisation > microfilament network > actin polymerisation > actin-depolymerizing factor (ADF) (13)

Cytoskeleton organisation > microfilament network > actin polymerisation > Arp2/3 actin polymerization initiation complex (8):
- LOC102578480 (actin-related protein 2/3 complex subunit 3)
- LOC102592678 (actin-related protein 2/3 complex subunit 5A)
- LOC102599122 (actin-related protein 2/3 complex subunit 2A)
- LOC102603304 (actin-related protein 2/3 complex subunit 2B)
- PGSC0003DMG402004570
- LOC102600427 (actin-related protein 3)
- PGSC0003DMG400003270
- LOC102583119 (actin-related protein 2)

Cytoskeleton organisation > microfilament network > actin polymerisation > SCAR/WAVE ARP2/3-activating complex (5):
LOC102598514 LOC102602911 LOC102590702 LOC102582169 LOC102595673

Cytoskeleton organisation > microfilament network > actin polymerisation > profilin actin nucleation protein (6):
PGSC0003DMG400026837 LOC102582238 PGSC0003DMG400025460 LOC102599624 LOC102579552 LOC102579230

Cytoskeleton organisation > microfilament network > actin polymerisation > fimbrin actin-crosslinking factor (5):
- LOC102587180 (fimbrin-2-like)
- LOC102596528 (fimbrin-1-like)
- PGSC0003DMG400006431
- PGSC0003DMG400013902
- PGSC0003DMG400013942

Cytoskeleton organisation > microfilament network > actin polymerisation > villin actin-crosslinking factor (4):
- LOC102581877 (villin-2-like)
- PGSC0003DMG400004491
- PGSC0003DMG400021930
- PGSC0003DMG400023689

Cytoskeleton organisation > microfilament network > actin polymerisation > formin actin filament elongation factor activities (21):
- LOC102580270 (formin-like protein 8)
- LOC102588979 (formin-like protein 6)
- LOC102591335 (formin-like protein 1)
- LOC102595554 (formin-like protein 2)
- LOC102597037 (formin-like protein 3)
- LOC102600023 (formin-like protein 2)
- LOC102603094 (formin-like protein 8)
- LOC102604904 (formin-like protein 5)
- LOC102605377 (formin-like protein 11)
- PGSC0003DMG400011179
- PGSC0003DMG400012102
- PGSC0003DMG400014098
- PGSC0003DMG400015109
- PGSC0003DMG400021449
- PGSC0003DMG400021912
- PGSC0003DMG400024560
- PGSC0003DMG400033086
- PGSC0003DMG400033184
- PGSC0003DMG402007901
- PGSC0003DMG402026197
- PGSC0003DMG402030866

Cytoskeleton organisation > microfilament network > actin polymerisation > actin capping protein heterodimer (2):
- LOC102578400 (F-actin-capping protein subunit alpha)
- LOC102592179 (probable F-actin-capping protein subunit beta)

Cytoskeleton organisation > microfilament network > actin polymerisation > actin-depolymerizing factor (ADF) (13):
LOC102580395, LOC102585767, LOC102586653, LOC102588600, LOC102590986, LOC102593190, LOC102593491, LOC102594782, LOC102596934, LOC102598836, LOC102599827, PGSC0003DMG400010266, PGSC0003DMG400029916
